Lipoprotein biosynthesis (diacylglyceryl transfer) in Bacillus swezeyi

Class: Protein modification. Proteins placed by automatic annotation (unreviewed entries).

Member: phosphatidylglycerol--prolipoprotein diacylglyceryl transferase (EC 2.5.1.145). Genes: lgt (BW143_20490, A0A1R1RYE7)
  L-cysteinyl-[prolipoprotein] + a 1,2-diacyl-sn-glycero-3-phospho-(1'-sn-glycerol) = an S-1,2-diacyl-sn-glyceryl-L-cysteinyl-[prolipoprotein] + sn-glycerol 1-phosphate + H(+) [RHEA:56712]
